Glutathione metabolism in Rhodovulum kholense

Class: Sulfur metabolism. Proteins placed by automatic annotation (unreviewed entries).

Member: gamma-glutamyltransferase (EC 2.3.2.2); glutathione gamma-glutamate hydrolase (EC 3.4.19.13). Genes: C8N38_104313 (A0A8E3AR93)
  an N-terminal (5-L-glutamyl)-[peptide] + an alpha-amino acid = 5-L-glutamyl amino acid + an N-terminal L-alpha-aminoacyl-[peptide] [RHEA:23904]
  an S-substituted glutathione + H2O = an S-substituted L-cysteinylglycine + L-glutamate [RHEA:59468]
  glutathione + H2O = L-cysteinylglycine + L-glutamate [RHEA:28807]
